Isopentenyl diphosphate biosynthesis via mevalonate pathway in Haemonchus contortus

Class: Isoprenoid biosynthesis. Proteins placed by automatic annotation (unreviewed entries).

Other members. Genes: A0A7I4YZY8, A0A7I5E9E5
